Organism: Acer truncatum
Source: MapMan bin assignment (PLAZA 5.0)

F-type (1):
Atru.chr12.1750

Plastidial (1):
Atru.chr13.215

H-type (12):
Atru.chr11.1872 Atru.chr11.1873 Atru.chr11.1874 Atru.chr11.1875 Atru.chr12.186 Atru.chr13.386 Atru.chr13.387 Atru.chr2.3193 Atru.chr3.741 Atru.chr8.2480 Atru.chr8.82 Atru.chr9.1666

O-type (1):
Atru.chr10.414

X-type (1):
Atru.chr11.1152

Atypical (1):
Atru.chr2.1269

Y-type (1):
Atru.chr13.2085

Z-type (1):
Atru.chr12.1257

Nucleoredoxin (3):
Atru.chr7.1820, Atru.chr13.227, Atru.chr7.2698

Plastidial (2):
Atru.chr8.1147, Atru.chr12.828

MapMan bin: Redox homeostasis > thiol-based redox regulation > thioredoxin activities
Identifier: 10.4.3
Parent bin: Redox homeostasis > thiol-based redox regulation
Child terms with annotated genes: Redox homeostasis > thiol-based redox regulation > thioredoxin activities > F-type thioredoxin (1); Redox homeostasis > thiol-based redox regulation > thioredoxin activities > plastidial thioredoxin (CDSP32) (1); Redox homeostasis > thiol-based redox regulation > thioredoxin activities > H-type thioredoxin (12); Redox homeostasis > thiol-based redox regulation > thioredoxin activities > O-type thioredoxin (1); Redox homeostasis > thiol-based redox regulation > thioredoxin activities > X-type thioredoxin (1); Redox homeostasis > thiol-based redox regulation > thioredoxin activities > atypical thioredoxin (ACHT) (1); Redox homeostasis > thiol-based redox regulation > thioredoxin activities > Y-type thioredoxin (1); Redox homeostasis > thiol-based redox regulation > thioredoxin activities > Z-type thioredoxin (1); Redox homeostasis > thiol-based redox regulation > thioredoxin activities > nucleoredoxin (3); Redox homeostasis > thiol-based redox regulation > thioredoxin activities > plastidial thioredoxin (WCRKC) (2)
